RNA polymerase - Prevotella sp. oral taxon 299
KEGG pathway pro03020
Organism: Prevotella sp. oral taxon 299 (Prokaryotes > Bacteria > Bacteroidota > Prevotella)
The steps and any description are KEGG's general ones. This genome's genes are matched to them by orthology.
Class: Genetic Information Processing > Transcription

## Genes
  HMPREF0669_01477: DNA-directed RNA polymerase subunit beta [K03043; EC 2.7.7.6]
  HMPREF0669_01478: DNA-directed RNA polymerase subunit beta' [K03046; EC 2.7.7.6]
  HMPREF0669_01521: DNA-directed RNA polymerase subunit alpha [K03040; EC 2.7.7.6]
